Organism: Mariniflexile fucanivorans. Proteins placed by automatic annotation (unreviewed entries).

Sub-pathway: chorismate from D-erythrose 4-phosphate and phosphoenolpyruvate
Step 3 of 7: 3-dehydroquinate dehydratase (EC 4.2.1.10). Genes: aroQ (EV196_108221, A0A4R1RDU1)
  3-dehydroquinate = 3-dehydroshikimate + H2O [RHEA:21096]
Step 5 of 7: shikimate kinase (EC 2.7.1.71). Genes: aroK (EV196_1168, A0A4R1R8X6)
  shikimate + ATP = 3-phosphoshikimate + ADP + H(+) [RHEA:13121]
Step 6 of 7: 3-phosphoshikimate 1-carboxyvinyltransferase (EC 2.5.1.19). Genes: aroA (EV196_10959, A0A4R1RC83)
  3-phosphoshikimate + phosphoenolpyruvate = 5-O-(1-carboxyvinyl)-3-phosphoshikimate + phosphate [RHEA:21256]
Step 7 of 7: chorismate synthase (EC 4.2.3.5). Genes: aroC (EV196_11058, A0A4R1RBJ1)
  5-O-(1-carboxyvinyl)-3-phosphoshikimate = chorismate + phosphate [RHEA:21020]

Pathway: chorismate biosynthesis (metabolic intermediate biosynthesis) in Mariniflexile fucanivorans.
